Spermidine biosynthesis in Streptococcus hillyeri

Class: Amine and polyamine biosynthesis. Proteins placed by automatic annotation (unreviewed entries).

Sub-pathway: spermidine from putrescine
Step 1 of 1: spermidine synthase (EC 2.5.1.16). Genes: speE (EAF07_05690, A0A3L9DTN7)
  S-adenosyl 3-(methylsulfanyl)propylamine + putrescine = S-methyl-5'-thioadenosine + spermidine + H(+) [RHEA:12721]
